Organism: Crateriforma conspicua. Proteins placed by automatic annotation (unreviewed entries).

Sub-pathway: 5-aminolevulinate from L-glutamyl-tRNA(Glu)
Step 1 of 2: glutamyl-tRNA reductase (EC 1.2.1.70). Genes: hemA (Pan14r_52680, A0A5C5XSY9)
  (S)-4-amino-5-oxopentanoate + tRNA(Glu) + NADP(+) = L-glutamyl-tRNA(Glu) + NADPH + H(+) [RHEA:12344]
Step 2 of 2: glutamate-1-semialdehyde 2,1-aminomutase (EC 5.4.3.8). Genes: hemL_2 (Pan14r_22240, A0A5C5Y2P0)
  (S)-4-amino-5-oxopentanoate = 5-aminolevulinate [RHEA:14265]

Sub-pathway: coproporphyrinogen-III from 5-aminolevulinate
Step 1 of 4: porphobilinogen synthase (EC 4.2.1.24). Genes: hemB (Pan14r_48740, A0A5C5YBR8)
  2 5-aminolevulinate = porphobilinogen + 2 H2O + H(+) [RHEA:24064]
Step 4 of 4: uroporphyrinogen decarboxylase (EC 4.1.1.37). Genes: hemE_1 (Pan14r_04850, A0A5C5Y0R9)
  uroporphyrinogen III + 4 H(+) = coproporphyrinogen III + 4 CO2 [RHEA:19865]

Pathway: protoporphyrin-IX biosynthesis (porphyrin-containing compound metabolism) in Crateriforma conspicua.
